# Amino sugar and nucleotide sugar metabolism - Kosakonia cowanii
KEGG pathway kco00520
Organism: Kosakonia cowanii (Prokaryotes > Bacteria > Enterobacteria > Kosakonia)
Genes are placed on KEGG's reference pathway by orthology. The organism may not use every step.
Class: Metabolism > Glycan biosynthesis and metabolism

## UDP-MurNAc biosynthesis, Fru-6P => UDP-MurNAc (module M00995, complete in this genome)
1. D-Fructose 6-phosphate => D-Glucosamine 6-phosphate. L-Glutamine + D-Fructose 6-phosphate <=> L-Glutamate + D-Glucosamine 6-phosphate (R00768, EC 2.6.1.16). Catalysed by glutamine---fructose-6-phosphate transaminase (isomerizing): BWI95_07875.
2. D-Glucosamine 6-phosphate <=> alpha-D-Glucosamine 1-phosphate. alpha-D-Glucosamine 1-phosphate <=> D-Glucosamine 6-phosphate (R02060, EC 5.4.2.10). Catalysed by phosphoglucosamine mutase: BWI95_07280.
3. alpha-D-Glucosamine 1-phosphate => N-Acetyl-alpha-D-glucosamine 1-phosphate. Acetyl-CoA + alpha-D-Glucosamine 1-phosphate <=> CoA + N-Acetyl-alpha-D-glucosamine 1-phosphate (R05332, EC 2.3.1.157). Catalysed by bifunctional UDP-N-acetylglucosamine pyrophosphorylase / glucosamine-1-phosphate N-acetyltransferase: BWI95_07870.
4. N-Acetyl-alpha-D-glucosamine 1-phosphate => UDP-N-acetyl-alpha-D-glucosamine. UTP + N-Acetyl-alpha-D-glucosamine 1-phosphate <=> Diphosphate + UDP-N-acetyl-alpha-D-glucosamine (R00416, EC 2.7.7.23). Catalysed by bifunctional UDP-N-acetylglucosamine pyrophosphorylase / glucosamine-1-phosphate N-acetyltransferase: BWI95_07870.
5. UDP-N-acetyl-alpha-D-glucosamine => UDP-N-acetyl-3-(1-carboxyvinyl)-D-glucosamine. Phosphoenolpyruvate + UDP-N-acetyl-alpha-D-glucosamine <=> UDP-N-acetyl-3-(1-carboxyvinyl)-D-glucosamine + Orthophosphate (R00660, EC 2.5.1.7). Catalysed by UDP-N-acetylglucosamine 1-carboxyvinyltransferase: BWI95_07345.
6. UDP-N-acetyl-3-(1-carboxyvinyl)-D-glucosamine => UDP-N-acetylmuramate. UDP-N-acetylmuramate + NAD+ <=> UDP-N-acetyl-3-(1-carboxyvinyl)-D-glucosamine + NADH + H+ (R03191, EC 1.3.1.98). Catalysed by UDP-N-acetylmuramate dehydrogenase: BWI95_00830. Alternatively: UDP-N-acetylmuramate + NADP+ <=> UDP-N-acetyl-3-(1-carboxyvinyl)-D-glucosamine + NADPH + H+ (R03192, EC 1.3.1.98). Catalysed by UDP-N-acetylmuramate dehydrogenase: BWI95_00830.

## UDP-Glc biosynthesis, Glc => UDP-Glc (module M00549, complete in this genome)
1. alpha-D-Glucose => alpha-D-Glucose 6-phosphate. ATP + alpha-D-Glucose <=> ADP + alpha-D-Glucose 6-phosphate (R01786, EC 2.7.1.2). Catalysed by glucokinase: BWI95_21685.
2. alpha-D-Glucose 6-phosphate <=> D-Glucose 1-phosphate. D-Glucose 1-phosphate <=> alpha-D-Glucose 6-phosphate (R00959, EC 5.4.2.2). Catalysed by phosphoglucomutase: BWI95_12295.
3. D-Glucose 1-phosphate <=> UDP-glucose. UTP + D-Glucose 1-phosphate <=> Diphosphate + UDP-glucose (R00289, EC 2.7.7.9). Catalysed by UTP--glucose-1-phosphate uridylyltransferase: BWI95_20080.

## GDP-Man biosynthesis, Fru-6P => GDP-Man (module M01000, complete in this genome)
1. D-Fructose 6-phosphate <=> D-Mannose 6-phosphate. D-Mannose 6-phosphate <=> D-Fructose 6-phosphate (R00772, EC 5.3.1.8). Catalysed by mannose-6-phosphate isomerase: BWI95_15615, BWI95_19865.
2. D-Mannose 6-phosphate <=> D-Mannose 1-phosphate (R01818, EC 5.4.2.8). Catalysed by phosphomannomutase: BWI95_20115.
3. D-Mannose 1-phosphate <=> GDP-mannose. GTP + D-Mannose 1-phosphate <=> Diphosphate + GDP-mannose (R00885, EC 2.7.7.13). Catalysed by mannose-1-phosphate guanylyltransferase: BWI95_20120.

## UDP-Gal biosynthesis, Gal => UDP-Gal (module M00554, complete in this genome)
1. alpha-D-Galactose => alpha-D-Galactose 1-phosphate. ATP + alpha-D-Galactose <=> ADP + alpha-D-Galactose 1-phosphate (R01092, EC 2.7.1.6). Catalysed by galactokinase: BWI95_12540.
2. alpha-D-Galactose 1-phosphate <=> UDP-alpha-D-galactose. UDP-glucose + alpha-D-Galactose 1-phosphate <=> D-Glucose 1-phosphate + UDP-alpha-D-galactose (R00955, EC 2.7.7.12). Catalysed by UDPglucose--hexose-1-phosphate uridylyltransferase: BWI95_12545.

## Further reactions
* 1,6-Anhydro-N-acetyl-beta-muramate => N-Acetylmuramic acid 6-phosphate. ATP + 1,6-Anhydro-N-acetyl-beta-muramate + H2O <=> ADP + N-Acetylmuramic acid 6-phosphate (R12755, EC 2.7.1.170). Catalysed by anhydro-N-acetylmuramic acid kinase: BWI95_15480.
* UDP-glucose => UDP-glucuronate. UDP-glucose + H2O + 2 NAD+ <=> UDP-glucuronate + 2 NADH + 2 H+ (R00286, EC 1.1.1.22). Catalysed by UDPglucose 6-dehydrogenase: BWI95_20005.
* N-Acetyl-D-glucosamine => N-Acetyl-D-glucosamine 6-phosphate. ATP + N-Acetyl-D-glucosamine <=> ADP + N-Acetyl-D-glucosamine 6-phosphate (R01201, EC 2.7.1.59). Catalysed by N-acetylglucosamine kinase: BWI95_14400.
* UDP-glucose <=> UDP-alpha-D-galactose (R00291, EC 5.1.3.2). Catalysed by UDP-glucose 4-epimerase: BWI95_12550.
* D-Glucosamine 6-phosphate => D-Fructose 6-phosphate. D-Glucosamine 6-phosphate + H2O <=> D-Fructose 6-phosphate + Ammonia (R00765, EC 3.5.99.6). Catalysed by glucosamine-6-phosphate deaminase: BWI95_12240.
* UDP-N-acetyl-alpha-D-glucosamine <=> UDP-N-acetyl-D-mannosamine (R00420, EC 5.1.3.14). Catalysed by UDP-N-acetylglucosamine 2-epimerase (non-hydrolysing): BWI95_22880.
* Chitin => N-Acetyl-D-glucosamine. Chitin + H2O <=> N-Acetyl-D-glucosamine + Chitin (R01206, EC 3.2.1.14). Catalysed by chitinase: BWI95_03945.
* N-Acetyl-D-mannosamine 6-phosphate <=> N-Acetyl-D-glucosamine 6-phosphate. N-Acetyl-D-glucosamine 6-phosphate <=> N-Acetyl-D-mannosamine 6-phosphate (R02087, EC 5.1.3.9). Catalysed by N-acylglucosamine-6-phosphate 2-epimerase: BWI95_10215.
* N-Acetyl-D-glucosamine 6-phosphate => D-Glucosamine 6-phosphate. N-Acetyl-D-glucosamine 6-phosphate + H2O <=> D-Glucosamine 6-phosphate + Acetate (R02059, EC 3.5.1.25). Catalysed by N-acetylglucosamine-6-phosphate deacetylase: BWI95_12235.
* N-Acetyl-D-glucosamine => N-Acetyl-D-glucosamine 6-phosphate. Protein N(pi)-phospho-L-histidine + N-Acetyl-D-glucosamine <=> Protein histidine + N-Acetyl-D-glucosamine 6-phosphate (R05199, EC 2.7.1.193). Catalysed by sugar PTS system EIIA component: BWI95_21880; N-acetylglucosamine PTS system EIICBA or EIICB component: BWI95_12245.
* Chitin => Chitobiose. Chitin + H2O <=> Chitobiose + Chitin (R02334, EC 3.2.1.14). Catalysed by chitinase: BWI95_03945.
* Chitobiose => N-Acetyl-D-glucosamine. Chitobiose + H2O <=> 2 N-Acetyl-D-glucosamine (R00022, EC 3.2.1.52). Catalysed by beta-N-acetylhexosaminidase: BWI95_14335.
* N-Acetylmuramic acid 6-phosphate <=> N-Acetyl-D-glucosamine 6-phosphate. (R)-Lactate + N-Acetyl-D-glucosamine 6-phosphate <=> N-Acetylmuramic acid 6-phosphate + H2O (R08555, EC 4.2.1.126). Catalysed by N-acetylmuramic acid 6-phosphate etherase: BWI95_02590, BWI95_18185.
* N-Acetylmuramate => N-Acetylmuramic acid 6-phosphate. N-Acetylmuramate + Protein N(pi)-phospho-L-histidine <=> N-Acetylmuramic acid 6-phosphate + Protein histidine (R08559, EC 2.7.1.192). Catalysed by sugar PTS system EIIA component: BWI95_21880; N-acetylmuramic acid PTS system EIICB component: BWI95_02595.
* alpha-D-Glucose 6-phosphate <=> beta-D-Fructose 6-phosphate (R02740, EC 5.3.1.9). Catalysed by glucose-6-phosphate isomerase: BWI95_04140.
* alpha-D-Glucose 6-phosphate <=> D-Fructose 6-phosphate (R13199, EC 5.3.1.9). Catalysed by glucose-6-phosphate isomerase: BWI95_04140.
* D-Glucose 1-phosphate <=> ADP-glucose. ATP + D-Glucose 1-phosphate <=> Diphosphate + ADP-glucose (R00948, EC 2.7.7.27). Catalysed by glucose-1-phosphate adenylyltransferase: BWI95_03775.
* D-Glucose 1-phosphate => dTDP-glucose. dTTP + D-Glucose 1-phosphate <=> Diphosphate + dTDP-glucose (R02328, EC 2.7.7.24). Catalysed by glucose-1-phosphate thymidylyltransferase: BWI95_20065.
* D-Mannose => D-Mannose 6-phosphate. Protein N(pi)-phospho-L-histidine + D-Mannose <=> Protein histidine + D-Mannose 6-phosphate (R02630, EC 2.7.1.191). Catalysed by mannose PTS system EIIAB component: BWI95_18600; mannose PTS system EIIC component: BWI95_18605; mannose PTS system EIID component: BWI95_18610.
* D-Fructose => D-Fructose 6-phosphate. ATP + D-Fructose <=> ADP + D-Fructose 6-phosphate (R00760, EC 2.7.1.4). Catalysed by fructokinase: BWI95_04925, BWI95_10775.
* D-Glucose => alpha-D-Glucose 6-phosphate. Protein N(pi)-phospho-L-histidine + D-Glucose <=> Protein histidine + alpha-D-Glucose 6-phosphate (R02738, EC 2.7.1.199). Catalysed by sugar PTS system EIIA component: BWI95_21880; glucose PTS system EIICB or EIICBA component: BWI95_14305; maltose/glucose PTS system EIICB component: BWI95_00330, BWI95_15585; glucose PTS system EIICBA or EIICB component: BWI95_11590.

## Modules complete in this genome
* UDP-Glc biosynthesis, Glc => UDP-Glc (M00549)
* UDP-Gal biosynthesis, Gal => UDP-Gal (M00554)
* UDP-GlcNAc biosynthesis, prokaryotes, Fru-6P => UDP-GlcNAc (M00909)
* UDP-MurNAc biosynthesis, Fru-6P => UDP-MurNAc (M00995)
* GDP-Man biosynthesis, Fru-6P => GDP-Man (M01000)
